One subsystem of 436397.5 (emmamglass/ProbioticsAndWomensHealth), a genome-scale metabolic model of Streptomyces sudanensis: 4 reactions and 5 genes.
The model file names no subsystems; reactions are grouped by the subsystem or pathway that their identifiers have in BiGG, VMH, KEGG or MetaCyc, so a group may be only a fragment of its pathway.
The model names genes by KEGG entries, such as srn:A4G23_01830. These are probably homologs, not this organism's own genes.

reaction | equation | compartment | EC | gene rule | PMID
Hydroxymethylglutaryl Coenzyme A Lyase | HMG-CoA -> Acetyl-CoA + Acetoacetate | cytosol | 4.1.3.4 | srn:A4G23_01830 | -
Acetoacetate Carboxy-Lyase (Acetone-Forming) | Acetoacetate + H+ -> Acetone + CO2 | cytosol | 4.1.1.4 | glp:Glo7428_0618 | -
Succinyl-Coa:Acetoacetate Coa-Transferase | Acetoacetate + Succinyl-CoA <-> Succinate + Acetoacetyl-CoA | cytosol | 2.8.3.5 | sfa:Sfla_6467 | -
3-Hydroxybutanoate:Nad+ Oxidoreductase, Glyoxysome | (R)-3-Hydroxybutanoate + NAD <-> NADH + H+ + Acetoacetate | cytosol | 1.1.1.30 | ppno:DA70_00040 or ppul:RO07_00225 | -

Subsystem: Synthesis and degradation of ketone bodies